Peroxisome - Actinoplanes missouriensis
KEGG pathway ams04146
Organism: Actinoplanes missouriensis (Prokaryotes > Bacteria > Actinomycetota > Actinoplanes)
Projected from a reference pathway through KEGG orthologs, so not all of it need apply to this organism.
Class: Cellular Processes > Transport and catabolism

[Genes]
AMIS_37980: putative fatty acid-CoA racemase [K01796; EC 5.1.99.4]
AMIS_57460: putative acyl-CoA oxidase [K00232; EC 1.3.3.6]
AMIS_15540: putative acyl-CoA synthetase [K01897; EC 6.2.1.3]
AMIS_19430: putative acyl-CoA synthetase [K01897; EC 6.2.1.3]
AMIS_32830: putative acyl-CoA synthetase [K01897; EC 6.2.1.3]
AMIS_53250: putative acyl-CoA synthetase [K01897; EC 6.2.1.3]
AMIS_53400: putative acyl-CoA synthetase [K01897; EC 6.2.1.3]
AMIS_73950: putative acyl-CoA synthetase [K01897; EC 6.2.1.3]
AMIS_75860: putative acyl-CoA synthetase [K01897; EC 6.2.1.3]
AMIS_73370: putative NUDIX hydrolase [K03426; EC 3.6.1.22]
AMIS_14610: putative D-amino acid oxidase [K00273; EC 1.4.3.3]
AMIS_39880: putative D-amino-acid oxidase [K00273; EC 1.4.3.3]
AMIS_7240: putative isocitrate dehydrogenase [K00031; EC 1.1.1.42]
AMIS_260: putative hydroxymethylglutaryl-CoA lyase [K01640; EC 4.1.3.4]
AMIS_57490: putative hydroxymethylglutaryl-CoA lyase [K01640; EC 4.1.3.4]
AMIS_37880: putative catalase [K03781; EC 1.11.1.6]
AMIS_16590: hypothetical protein [K04565; EC 1.15.1.1]
